Phosphatidylethanolamine biosynthesis in Acinetobacter vivianii

Class: Phospholipid metabolism. Proteins placed by automatic annotation (unreviewed entries).

Sub-pathway: phosphatidylethanolamine from CDP-diacylglycerol
Step 2 of 2: phosphatidylserine decarboxylase (EC 4.1.1.65). Genes: psd (F892_03662, N9NEJ3)
  a 1,2-diacyl-sn-glycero-3-phospho-L-serine + H(+) = a 1,2-diacyl-sn-glycero-3-phosphoethanolamine + CO2 [RHEA:20828]
